A KEGG organism pathway
Organism: Shinella oryzae (Prokaryotes > Bacteria > Alphaproteobacteria > Shinella)
Derived from the reference map by orthology, which does not show that the pathway is active here.
Only part of this genome's gene assignments is listed here.

Genes
- ligD (K6301_18910): bifunctional non-homologous end joining protein LigD [K01971; EC 6.5.1.1]
- ligD (K6301_24130): bifunctional non-homologous end joining protein LigD [K01971; EC 6.5.1.1]
- ligD (K6301_24340): bifunctional non-homologous end joining protein LigD [K01971; EC 6.5.1.1]
- K6301_18905: Ku protein [K10979]
- K6301_18915: Ku protein [K10979]

The pathway described above: Non-homologous end-joining - Shinella oryzae
KEGG pathway soj03450
Class: Genetic Information Processing > Replication and repair
